D-Amino acid metabolism - Oxyura jamaicensis (ruddy duck)
KEGG pathway oja00470
Organism: Oxyura jamaicensis (ruddy duck) (Eukaryotes > Animals > Birds > Anseriformes)
Derived from the reference map by orthology, which does not show that the pathway is active here.
Only part of this genome's gene assignments is listed here.
Class: Metabolism > Metabolism of other amino acids

## Reactions
- cis-4-Hydroxy-D-proline => 1-Pyrroline-4-hydroxy-2-carboxylate. cis-4-Hydroxy-D-proline + Oxygen <=> 1-Pyrroline-4-hydroxy-2-carboxylate + Hydrogen peroxide (R04221, EC 1.4.3.3). Catalysed by D-amino-acid oxidase: DAO (118174648).
- D-Ornithine => 5-Amino-2-oxopentanoic acid. D-Ornithine + H2O + Oxygen <=> 5-Amino-2-oxopentanoic acid + Ammonia + Hydrogen peroxide (R02457, EC 1.4.3.3). Catalysed by D-amino-acid oxidase: DAO.
- D-Arginine => 5-Guanidino-2-oxopentanoate. D-Arginine + H2O + Oxygen <=> 5-Guanidino-2-oxopentanoate + Ammonia + Hydrogen peroxide (R02923, EC 1.4.3.3). Catalysed by D-amino-acid oxidase: DAO.
- D-Aspartate => Oxaloacetate. D-Aspartate + H2O + Oxygen <=> Oxaloacetate + Ammonia + Hydrogen peroxide (R00359, EC 1.4.3.1). Catalysed by D-aspartate oxidase: DDO (118164932).
- D-Glutamine => D-Glutamate. D-Glutamine + H2O <=> D-Glutamate + Ammonia (R01579, EC 3.5.1.2). Catalysed by glutaminase: GLS (118169539).
- D-Glutamate => 5-Oxo-D-proline. D-Glutamate <=> 5-Oxo-D-proline + H2O (R01583, EC 4.2.1.48). Catalysed by D-glutamate cyclase: DGLUCY (118168034).
- D-Serine <=> Pyruvate. D-Serine <=> Pyruvate + Ammonia (R00221, EC 4.3.1.18). Catalysed by D-serine ammonia-lyase: 118161125.
- D-Proline => 1-Pyrroline-2-carboxylate. D-Proline + Oxygen <=> 1-Pyrroline-2-carboxylate + Hydrogen peroxide (R02894, EC 1.4.3.3). Catalysed by D-amino-acid oxidase: DAO.
